Phospholipid metabolism in Corynebacterium pelargi

Class: Lipid metabolism. Proteins placed by automatic annotation (unreviewed entries).

Other members. Genes: pgsA1 (CPELA_04585, A0A410W8B9)
